Organism: Phaseolus vulgaris
Source: CommonbeanCyc enzyme list, placed on PMN pathways by enzyme name (computationally predicted pathway/genome database)

Reaction steps:
1. chorismate + L-glutamine => 4-amino-4-deoxychorismate + L-glutamate (EC 2.6.1.85)
   enzyme: 4-amino-4-deoxychorismate synthase, encoded by Phvul.007G094100
2. 4-amino-4-deoxychorismate => H+ + 4-aminobenzoate + pyruvate (EC 4.1.3.38)
   enzyme: aminodeoxychorismate lyase, encoded by Phvul.007G056900, Phvul.001G063600, Phvul.005G074400

Genes (4): Phvul.007G094100, Phvul.007G056900, Phvul.001G063600, Phvul.005G074400

The pathway described above is: 4-aminobenzoate biosynthesis

Identifier: PWY-6543
Synonyms: pABA biosynthesis I; plastidial PABA biosynthesis; PABA biosynthesis in plastids; p-aminobenzoate biosynthesis I
Pathway class: 4-Aminobenzoate Biosynthesis
Linked pathways: 4-aminobenzoate -> tetrahydrofolate biosynthesis I
Evidence in the reference record: experimental

Summary (from the reference record of this pathway):
4-Aminobenzoate is an important metabolic intermediate, leading to the biosynthesis of various products such as folates, ubiquinone (in eukaryotes), and various bacterial antibiotics (e.g.. candicidin). 4-Aminobenzoate is produced from chorismate in two steps. In the first step EC 2.6.1.85, aminodeoxychorismate synthase, synthesizes 4-amino-4-deoxychorismate from chorismate and L-glutamine. The enzyme is composed from two subunit, PabA and PabB (in some organisms they are fused together into a bifunctional protein). PabA functions as a glutaminase, but only when in complex with PabB. PabB is an aminodeoxychorismate synthase that utilizes chorismate, and the nacent ammonia derived from glutamine hydrolysis by PabA, as substrates. In the absence of PabA, PabB can utilize added ammonia (at a reduced rate) to aminate chorismate and produce 4-amino-4-deoxychorismate [PMID 1637823, 2251281]. In the second step EC 4.1.3.38, aminodeoxychorismate lyase (PabC), forms the final product. The reaction involves the elimination of pyruvate from 4-amino-4-deoxychorismate with concomitant aromatization of the cyclohexadiene ring. The enzyme is classified as an α,β-lyase of the fold-type IV family, and requires pyridoxal 5'-phosphate for activity [PMID 11011151].
